7,8-dihydroneopterin triphosphate biosynthesis in Planotetraspora phitsanulokensis

Class: Cofactor biosynthesis. Proteins placed by automatic annotation (unreviewed entries).

Sub-pathway: 7,8-dihydroneopterin triphosphate from GTP
Step 1 of 1: GTP cyclohydrolase I (EC 3.5.4.16). Genes: folE_2 (Pph01_43700, A0A8J3XF87), folE_1 (Pph01_41860, A0A8J3XK45)
  GTP + H2O = 7,8-dihydroneopterin 3'-triphosphate + formate + H(+) [RHEA:17473]
